Clusters of the STRING functional association network
Organism: Vibrio vulnificus

Ubiquinone metabolic process, and TAT protein transport complex: ubiC, ubiA, AIL69261.1, AIL69262.1, ubiE, AIL69264.1, ubiB, tatA, tatB, tatC, ubiX, AIL69949.1, ubiG, AIL70701.1, AIL71631.1, AIL71632.1, ubiD, AIL72686.1
Monooxygenase activity, and Quinone cofactor methyltransferase activity: ubiE, AIL69949.1, ubiG, AIL70701.1, AIL71631.1, AIL71632.1, AIL72686.1
TAT protein transport complex, and SCP2 sterol-binding domain: AIL69262.1, AIL69264.1, ubiB, tatA, tatB, tatC
Mixed, incl. Sulfur relay system, and Aerobic electron transport chain: tusA, AIL69118.1, AIL69119.1, AIL69726.1, hflD, mnmA, AIL70454.1, AIL70455.1, AIL70546.1, nhaB, AIL71069.1, AIL71070.1, AIL71071.1, AIL71154.1, AIL71833.1, tusC, tusD, AIL71836.1, AIL71837.1, slyX
Mixed, incl. DsrEFH-like, and YheO-like: hflD, mnmA, AIL70546.1, nhaB, AIL71833.1, tusC, tusD, AIL71836.1, AIL71837.1, slyX
DsrEFH-like, and YheO-like: AIL71833.1, tusC, tusD, AIL71836.1, AIL71837.1
K homology domain-like, alpha/beta, and Initiation factor: truB, rbfA, infB, nusA, rimP
Aerobic electron transport chain, and Cysteine transport: AIL70454.1, AIL70455.1, AIL71069.1, AIL71070.1, AIL71071.1
Mixed, incl. Beta-lactamase activity, and Phosphoglycolate phosphatase activity: AIL71722.1, gph, AIL72134.1, AIL73483.1, AIL73486.1, AIL73487.1
Pentose phosphate pathway, and Glycolysis / Gluconeogenesis: edd, AIL69155.1, AIL69157.1, AIL69192.1, fbp, prs, crr, AIL70037.1, AIL70157.1, AIL70158.1, ptsG, zwf, pgl, AIL70573.1, pdxB, deoB, deoA, deoC2, eno, rpiA, AIL71642.1, pgk, epd, AIL71645.1, tkt1, pgi, AIL71786.1, glpX, tpiA, gpmI, pfkA, AIL72241.1, rbsK, AIL73063.1, tal, tkt2, AIL73112.1, AIL73213.1, AIL73347.1, AIL73348.1, AIL73356.1, AIL73357.1, AIL73358.1, AIL73359.1, AIL73360.1, AIL73383.1, gatY, uxuA, AIL73510.1, AIL73514.1, uxaC, AIL73516.1, AIL73517.1, AIL73518.1, AIL73537.1
Pentose phosphate pathway, and Glycolysis / Gluconeogenesis: AIL69155.1, AIL69192.1, fbp, prs, crr, AIL70037.1, AIL70157.1, AIL70158.1, ptsG, zwf, pgl, AIL70573.1, deoB, deoA, deoC2, eno, rpiA, AIL71642.1, pgk, tkt1, pgi, AIL71786.1, glpX, tpiA, gpmI, pfkA, AIL72241.1, rbsK, AIL73063.1, tal, tkt2, AIL73112.1, AIL73213.1, AIL73383.1, gatY
Pentose phosphate pathway, and Glycolysis / Gluconeogenesis: AIL69192.1, fbp, prs, crr, AIL70037.1, AIL70157.1, AIL70158.1, ptsG, deoB, deoA, deoC2, eno, rpiA, AIL71642.1, pgk, tkt1, pgi, AIL71786.1, glpX, tpiA, gpmI, pfkA, rbsK, tal, tkt2, AIL73213.1, AIL73383.1, gatY
Glycolysis, and Glyceraldehyde-3-phosphate dehydrogenase, type I: AIL69192.1, fbp, AIL70158.1, eno, AIL71642.1, pgk, pgi, glpX, tpiA, gpmI, pfkA, tal, tkt2, AIL73213.1
Glyceraldehyde-3-phosphate dehydrogenase, type I, and Glycolysis: AIL69192.1, AIL70158.1, AIL71642.1, pgk, tpiA
Pentose phosphate pathway: fbp, pgi, pfkA, tal, tkt2
Pentose phosphate pathway, and Glucose transmembrane transport: prs, crr, AIL70037.1, AIL70157.1, ptsG, deoB, deoA, deoC2, rpiA, tkt1, AIL71786.1, rbsK, AIL73383.1
Pentose-phosphate shunt, non-oxidative branch, and Transketolase family: prs, rpiA, tkt1, AIL71786.1, rbsK
Glucose transmembrane transport, and Aldose 1-epimerase: crr, AIL70037.1, AIL70157.1, ptsG, AIL73383.1
Mixed, incl. Pentose and glucuronate interconversions, and KDPG/KHG aldolase: edd, AIL69157.1, AIL73347.1, AIL73348.1, AIL73356.1, AIL73357.1, AIL73358.1, AIL73359.1, AIL73360.1, uxuA, AIL73510.1, AIL73514.1, uxaC, AIL73516.1, AIL73517.1, AIL73518.1, AIL73537.1
KDPG/KHG aldolase, and pfkB family carbohydrate kinase: edd, AIL69157.1, AIL73347.1, AIL73348.1, AIL73516.1, AIL73517.1
2-dehydro-3-deoxy-D-gluconate 5-dehydrogenase, and Inner membrane protein YgjV: AIL73356.1, AIL73357.1, AIL73358.1, AIL73359.1, AIL73537.1
Mixed, incl. Amino sugar metabolic process, and Mutatrotase, YjhT-like: glmS, AIL70027.1, nagA, AIL70029.1, AIL70298.1, nagK, glmM, AIL71531.1, glmU, nagB, AIL73179.1, nanM, AIL73181.1, AIL73182.1, nanE, nanK, AIL73188.1, AIL73577.1, murQ, murP
Mixed, incl. N-acetylglucosamine metabolic process, and SIS domain: glmS, AIL70027.1, nagA, AIL70029.1, AIL70298.1, nagK, glmM, AIL71531.1, glmU, nagB, AIL73188.1, AIL73577.1, murQ, murP
Mixed, incl. N-acetylglucosamine metabolic process, and GlmS/AgaS, SIS domain 1: glmS, nagA, glmM, AIL71531.1, glmU, nagB, AIL73188.1
ATP synthesis: atpC, atpD, atpG, atpA, atpH, atpF, atpE, atpB
ROK family, and Glucose permease domain IIB: AIL70027.1, AIL70029.1, nagK, AIL73577.1, murQ, murP
Mutatrotase, YjhT-like, and Mannosamine metabolic process: AIL73179.1, nanM, AIL73182.1, nanE, nanK
Mixed, incl. Phosphotransferase system (PTS), and DeoR-type HTH domain: mgtE, ptsO, AIL69510.1, ptsN, yhbH, AIL69519.1, AIL69564.1, mtlR, mtlD, AIL69570.1, AIL69713.1, AIL69997.1, AIL69998.1, AIL70506.1, fruB, AIL72244.1, AIL72245.1, AIL72246.1, AIL72249.1, AIL72250.1, AIL72757.1, AIL72758.1, AIL72759.1, AIL73299.1, AIL73300.1, ulaA, AIL73463.1, AIL73464.1, AIL73465.1, AIL73466.1, AIL73467.1, AIL73468.1, AIL73469.1, AIL73470.1, AIL73471.1, AIL73472.1, AIL73473.1, AIL73523.1, AIL73524.1, ulaA-2, AIL73526.1, araD, AIL73528.1, ulaD, AIL73530.1, AIL73531.1
Carbohydrate import across plasma membrane, and DeoR-type HTH domain: mgtE, ptsO, AIL69510.1, ptsN, yhbH, AIL69519.1, AIL69564.1, mtlR, mtlD, AIL69570.1, AIL69713.1, AIL69997.1, AIL69998.1, AIL70506.1, fruB, AIL72244.1, AIL72245.1, AIL72246.1, AIL72249.1, AIL72250.1, AIL72757.1, AIL72758.1, AIL72759.1, AIL73463.1, AIL73464.1, AIL73465.1, AIL73466.1, AIL73467.1, AIL73468.1, AIL73469.1, AIL73470.1, AIL73471.1, AIL73472.1, AIL73473.1, AIL73524.1
Carbohydrate import across plasma membrane, and Calcium ion transport: mgtE, ptsO, AIL69510.1, ptsN, yhbH, AIL69519.1, mtlR, mtlD, AIL69570.1, AIL69713.1, AIL69997.1, AIL69998.1, fruB, AIL72244.1, AIL72245.1, AIL72246.1, AIL72249.1, AIL72250.1, AIL72757.1, AIL72758.1, AIL72759.1
Fructose transmembrane transport, and HPr-like superfamily: AIL69997.1, AIL69998.1, fruB, AIL72244.1, AIL72245.1, AIL72246.1, AIL72249.1, AIL72250.1, AIL72757.1, AIL72758.1, AIL72759.1
Phosphotransferase system, IIA component fructose subfamily, and Phosphofructokinase activity: fruB, AIL72244.1, AIL72246.1, AIL72249.1, AIL72250.1, AIL72758.1
Mixed, incl. PEP-utilising enzyme, N-terminal, and Ribosome hibernation promoting factor/RaiA: ptsO, AIL69510.1, ptsN, yhbH, AIL69713.1
Galactose metabolism, and DeoR-type HTH domain: AIL73463.1, AIL73464.1, AIL73465.1, AIL73466.1, AIL73467.1, AIL73468.1, AIL73469.1, AIL73470.1, AIL73471.1, AIL73472.1, AIL73473.1
Galactose metabolism: AIL73463.1, AIL73466.1, AIL73467.1, AIL73468.1, AIL73469.1
Ascorbate and aldarate metabolism: AIL73299.1, AIL73300.1, ulaA, AIL73523.1, ulaA-2, AIL73526.1, araD, AIL73528.1, ulaD, AIL73530.1, AIL73531.1
Ascorbate and aldarate metabolism: AIL73299.1, AIL73300.1, ulaA, AIL73523.1, ulaA-2, AIL73526.1
Starch and sucrose metabolism, and Methionine transport: metQ, AIL69922.1, metN, treR, AIL69926.1, AIL69927.1, AIL71676.1, AIL71677.1, AIL71678.1, AIL71679.1, AIL71680.1, AIL71681.1, AIL71682.1, AIL71683.1, AIL72197.1, AIL72212.1, AIL73497.1
Starch and sucrose metabolism, and Thiazole synthase activity: AIL71676.1, AIL71677.1, AIL71678.1, AIL71679.1, AIL71680.1, AIL71681.1, AIL71682.1, AIL71683.1, AIL72197.1, AIL72212.1, AIL73497.1
Family 4 glycosyl hydrolase, and Phosphotransferase system, EIIC component, type 3: AIL71680.1, AIL71681.1, AIL71682.1, AIL71683.1, AIL73497.1
